# RNA biosynthesis > RNA polymerase II-dependent transcription > transcription elongation > PAF1C transcription initiation and elongation complex

Organism: Davidia involucrata
Source: MapMan bin assignment (PLAZA 5.0)

RNA biosynthesis > RNA polymerase II-dependent transcription > transcription elongation > PAF1C transcription initiation and elongation complex > component ELF7/PAF1 (1):
- Dinv30436

RNA biosynthesis > RNA polymerase II-dependent transcription > transcription elongation > PAF1C transcription initiation and elongation complex > component VIP4/LEO1 (2):
- Dinv17400
- Dinv10521

RNA biosynthesis > RNA polymerase II-dependent transcription > transcription elongation > PAF1C transcription initiation and elongation complex > component VIP5/RTF1 (1):
- Dinv07531

RNA biosynthesis > RNA polymerase II-dependent transcription > transcription elongation > PAF1C transcription initiation and elongation complex > component VIP6/CTR9 (2):
- Dinv25567
- Dinv42377

RNA biosynthesis > RNA polymerase II-dependent transcription > transcription elongation > PAF1C transcription initiation and elongation complex > component CDC73/PHP (3):
- Dinv10241
- Dinv14009
- Dinv44552

RNA biosynthesis > RNA polymerase II-dependent transcription > transcription elongation > PAF1C transcription initiation and elongation complex > component VIP3/SKI8 (1):
- Dinv36800

Identifier: 15.3.5.1
Parent bin: RNA biosynthesis > RNA polymerase II-dependent transcription > transcription elongation
Child terms with annotated genes: RNA biosynthesis > RNA polymerase II-dependent transcription > transcription elongation > PAF1C transcription initiation and elongation complex > component ELF7/PAF1 (1); RNA biosynthesis > RNA polymerase II-dependent transcription > transcription elongation > PAF1C transcription initiation and elongation complex > component VIP4/LEO1 (2); RNA biosynthesis > RNA polymerase II-dependent transcription > transcription elongation > PAF1C transcription initiation and elongation complex > component VIP5/RTF1 (1); RNA biosynthesis > RNA polymerase II-dependent transcription > transcription elongation > PAF1C transcription initiation and elongation complex > component VIP6/CTR9 (2); RNA biosynthesis > RNA polymerase II-dependent transcription > transcription elongation > PAF1C transcription initiation and elongation complex > component CDC73/PHP (3); RNA biosynthesis > RNA polymerase II-dependent transcription > transcription elongation > PAF1C transcription initiation and elongation complex > component VIP3/SKI8 (1)
